Organism: Mycolicibacterium celeriflavum. Proteins placed by automatic annotation (unreviewed entries).

Sub-pathway: acetyl-CoA from acetate
Step 1 of 2: acetate kinase (EC 2.7.2.1). Genes: ackA (MCEL_28310, A0A1X0BT41)
  acetate + ATP = acetyl phosphate + ADP [RHEA:11352]
Step 2 of 2: phosphate acetyltransferase (EC 2.3.1.8). Genes: pta (MCEL_28320, A0A7I7RJ35)
  acetyl-CoA + phosphate = acetyl phosphate + CoA [RHEA:19521]

Pathway: acetyl-CoA biosynthesis (metabolic intermediate biosynthesis) in Mycolicibacterium celeriflavum.
